Organism: Dioscorea dumetorum
Source: MapMan bin assignment (PLAZA 5.0)

Nitrilase (2):
DDU914G0166 DDU914G0268

MapMan bin: Clade-specific metabolism > Brassicaceae > glucosinolate degradation
Identifier: 30.1.2
Parent bin: Clade-specific metabolism > Brassicaceae
Child terms with annotated genes: Clade-specific metabolism > Brassicaceae > glucosinolate degradation > nitrilase (2)
